One subsystem of EMBL GEMs Parvibaculum lavamentivorans DS 1, a genome-scale metabolic model of Parvibaculum lavamentivorans DS 1: 15 reactions and 12 genes.
The model file names no subsystems; reactions are grouped by the subsystem or pathway that their identifiers have in BiGG, VMH, KEGG or MetaCyc, so a group may be only a fragment of its pathway.

1. Homoserine O trans acetylase, EC 2.3.1.31
   Acetyl-CoA + L-Homoserine ⇌ CoA + O Acetyl L homoserine  (cytosol)
   Genes: WP_012111856.1 or (WP_012110487.1 and WP_012110488.1)

2. O acetylhomoserine  thiol  lyase, EC 2.5.1.49
   Hydrogen sulfide + O Acetyl L homoserine → Acetate + H+ + L-Homocysteine  (cytosol)
   Genes: WP_012111856.1

3. Adenosylhomocysteinase, EC 3.3.1.1
   S-Adenosyl-L-homocysteine + H2O ⇌ Adenosine + L-Homocysteine  (cytosol)
   Genes: WP_011995031.1

4. Methionine synthase, EC 2.1.1.13
   5-Methyltetrahydrofolate + L-Homocysteine → H+ + L-Methionine + 5,6,7,8-Tetrahydrofolate  (cytosol)
   Genes: WP_011995520.1 or WP_012111321.1

5. Methionine adenosyltransferase, EC 2.5.1.6
   ATP + H2O + L-Methionine → S-Adenosyl-L-methionine + Phosphate + Diphosphate  (cytosol)
   Genes: WP_012112482.1

6. Cytosine 5 methyltransferase, EC 2.1.1.37
   S-Adenosyl-L-methionine + Cytosine ⇌ S-Adenosyl-L-homocysteine + H+ + 5-Methylcytosine  (cytosol)

7. Methionine oxidation (spontaneous)
   Hydrogen peroxide + L-Methionine → H2O + L-Methionine Sulfoxide  (cytosol)
   Genes: none (spontaneous)

8. L-methionine-S-oxide reductase, EC 1.8.4.14
   L-Methionine Sulfoxide + Reduced thioredoxin → H2O + L-Methionine + Oxidized thioredoxin  (cytosol)
   Genes: (WP_011995053.1 and WP_012111075.1) or (WP_012110206.1 and WP_012111075.1)

9. Methionine oxidation 2 (spontaneous)
   Hydrogen peroxide + L-Methionine → H2O + L-methionine-R-sulfoxide  (cytosol)
   Genes: none (spontaneous)

10. L-methionine-R-sulfoxide reductase, EC 1.8.4.14
   L-methionine-R-sulfoxide + Reduced thioredoxin → H2O + L-Methionine + Oxidized thioredoxin  (cytosol)
   Genes: WP_012109718.1 or (WP_011995053.1 and WP_012109718.1) or (WP_012109718.1 and WP_012110206.1)

11. METS, EC 2.1.1.13
   5-Methyltetrahydrofolate + L-Homocysteine → L-Methionine + 5,6,7,8-Tetrahydrofolate  (cytosol)
   Genes: WP_011995520.1 or WP_012111321.1

12. Homoserine O-succinyltransferase, EC 2.3.1.46
   L-Homoserine + Succinyl-CoA → CoA + O-Succinyl-L-homoserine  (cytosol)

13. O-succinylhomoserine lyase (L-cysteine), EC 2.5.1.48
   L-Cysteine + O-Succinyl-L-homoserine → L-Cystathionine + H+ + Succinate  (cytosol)
   Genes: WP_012111856.1

14. Cystathionine b-lyase, EC 4.4.1.8
   L-Cystathionine + H2O → L-Homocysteine + Ammonium + Pyruvate  (cytosol)
   Genes: WP_012111856.1 or WP_012111908.1

15. O-succinylhomoserine lyase (H2S), EC 2.5.1.48
   Hydrogen sulfide + O-Succinyl-L-homoserine → H+ + L-Homocysteine + Succinate  (cytosol)
   Genes: WP_012111856.1

Genes: WP_011995031.1, WP_012111856.1, WP_012111908.1, WP_012110487.1, WP_012110488.1, WP_012112482.1, WP_011995520.1, WP_012111321.1, WP_011995053.1, WP_012111075.1, WP_012110206.1, WP_012109718.1

Subsystem: Methionine Metabolism